(R)-pantothenate biosynthesis in Algoriphagus aquaeductus

Class: Cofactor biosynthesis. Proteins placed by automatic annotation (unreviewed entries).

Sub-pathway: (R)-pantoate from 3-methyl-2-oxobutanoate
Step 1 of 2: 3-methyl-2-oxobutanoate hydroxymethyltransferase (EC 2.1.2.11). Genes: panB (CLV31_108179, A0A326RR41)
  (6R)-5,10-methylene-5,6,7,8-tetrahydrofolate + 3-methyl-2-oxobutanoate + H2O = 2-dehydropantoate + (6S)-5,6,7,8-tetrahydrofolate [RHEA:11824]

Sub-pathway: beta-alanine from L-aspartate
Step 1 of 1: aspartate 1-decarboxylase (EC 4.1.1.11). Genes: panD (CLV31_11170, A0A326RPD0)
  L-aspartate + H(+) = beta-alanine + CO2 [RHEA:19497]

Sub-pathway: (R)-pantothenate from (R)-pantoate and beta-alanine
Step 1 of 1: pantoate--beta-alanine ligase (AMP-forming) (EC 6.3.2.1). Genes: panC (CLV31_11171, A0A326RNG0)
  (R)-pantoate + beta-alanine + ATP = (R)-pantothenate + AMP + diphosphate + H(+) [RHEA:10912]
